Organism: Linum usitatissimum
Source: FlaxCyc enzyme list, placed on PMN pathways by enzyme name (computationally predicted pathway/genome database)

Reaction steps:
1. H+ + ent-kaurene + dioxygen + NADPH => H2O + NADP+ + ent-kaurenol (EC 1.14.13.78)
   enzyme: ent-kaur-16-ene oxidase, encoded by LUS10032747.G, LUS10032750.G, LUS10022898.G, LUS10042640.G, LUS10042641.G, LUS10011667.G
2. ent-kaurenol + NADPH + H+ + dioxygen => ent-kaurenal + NADP+ + 2 H2O (EC 1.14.13.78)
   enzyme: ent-kaurenol 19-dehydrogenase, encoded by LUS10032747.G, LUS10032750.G, LUS10022898.G, LUS10042640.G, LUS10042641.G, LUS10011667.G
3. ent-kaurenal + NADPH + dioxygen => ent-kaur-16-en-19-oate + NADP+ + H2O (EC 1.14.13.78)
   enzyme: ent-kaurenal 19-hydroxylase, encoded by LUS10032747.G, LUS10032750.G, LUS10022898.G, LUS10042640.G, LUS10042641.G, LUS10011667.G
4. ent-kaur-16-en-19-oate + a reduced [NADPH-hemoprotein reductase] + dioxygen => steviol + an oxidized [NADPH-hemoprotein reductase] + H2O (EC 1.14.14.M48)
   no enzyme is linked to this step in the database

Genes (6): LUS10032747.G, LUS10032750.G, LUS10022898.G, LUS10042640.G, LUS10042641.G, LUS10011667.G

The pathway described above is: steviol biosynthesis

Identifier: PWY-7070
Pathway class: Diterpenoid Biosynthesis
Linked pathways: steviol -> steviol glucoside biosynthesis (rebaudioside A biosynthesis); ent-kaur-16-en-19-oate -> GA12 biosynthesis
Expected taxonomic range: Spermatophyta
Expected taxonomic range: Spermatophyta
References: PMID 19000919, 19131254, 18329674, 8806729, 14561506, 17397883

Summary (from the reference record of this pathway):
The diterpenoid steviol is the aglycone precursor of the sweet principles in Stevia rebaudiana representing the entry compound to the steviol glucoside biosynthesis. Steviol has been reported to show promise as cancer preventive agent in various in vitro anticancer tests [PMID 19131254], offer therapeuthic benefits through anti-inflammatory and immunomodulatory actions [PMID 19000919] and is involved in the regulation of plant growth processes [PMID 18329674] but is generally considered less efficient than the corresponding glucosides (see steviol glucoside biosynthesis (rebaudioside A biosynthesis)). The steviol biosynthesis shares at least four steps with the biosynthesis of the diterpenoid plant hormone gibberellin A12 (see GA12 biosynthesis). Therefore, the C-13 hydroxylation of ent-kaur-16-en-19-oate is not only the first committed step towards the formation of the various steviol glucosides by a number of glucosyltransferases but also an important divergence point away from the gibberellin biosynthesis. There has been some controversy with regard to the characterization of the ent-kaurenoic acid 13-hydroxylase. The enzyme was reported to have been purified to homogeneity from the stroma of Stevia rebaudiana and shown to catalyze the formation of steviol from ent-kaurenoic acid [PMID 8806729]. However, other authors, e.g. [PMID 14561506] [PMID 17397883] have argued that the nature of the reported enzyme is inconsistent with other oxidases in the pathway with regard to cell localization and that the reported N-terminal sequence used in other laboratories failed in cloning the gene or gene fragments. Instead a patent was filed from the above mentioned authors (Brandle, J., Richman, A.) that reported various genes with kaurenoic acid 13-hydroxylase activity. More research is needed to clarify the question whether or not one and/or the other of the reported genes and enzymes represent the kaurenoic acid 13-hydroxylase in question.
